Organism: Theobroma cacao. Proteins placed by automatic annotation (unreviewed entries).

Member: 24-methylenesterol C-methyltransferase (EC 2.1.1.143). Genes: TCM_034303 (A0A061FKW7)
  24-methylidenelophenol + S-adenosyl-L-methionine = (Z)-24-ethylidenelophenol + S-adenosyl-L-homocysteine + H(+) [RHEA:21044]
Other members. Genes: TCM_046706 (A0A061DW97), TCM_046705 (A0A061DX82), TCM_046707 (A0A061E330), TCM_024686 (A0A061EWU4)

Pathway: sterol biosynthesis (steroid biosynthesis) in Theobroma cacao.
